Organism: Mesoflavibacter zeaxanthinifaciens subsp. sabulilitoris. Proteins placed by automatic annotation (unreviewed entries).

Sub-pathway: adenosylcobalamin from cob(II)yrinate a,c-diamide
Step 2 of 7: corrinoid adenosyltransferase (EC 2.5.1.17). Genes: C7H61_10190 (A0A2T1NB03)
  2 cob(II)yrinate a,c diamide + reduced [electron-transfer flavoprotein] + 2 ATP = 2 adenosylcob(III)yrinate a,c-diamide + 2 triphosphate + oxidized [electron-transfer flavoprotein] + 3 H(+) [RHEA:11528]
  2 cob(II)alamin + reduced [electron-transfer flavoprotein] + 2 ATP = 2 adenosylcob(III)alamin + 2 triphosphate + oxidized [electron-transfer flavoprotein] + 3 H(+) [RHEA:28671]

Pathway: adenosylcobalamin biosynthesis (cofactor biosynthesis) in Mesoflavibacter zeaxanthinifaciens subsp. sabulilitoris.
